1-deoxy-D-xylulose 5-phosphate biosynthesis in Mucilaginibacter pallidiroseus

Class: Metabolic intermediate biosynthesis. Proteins placed by automatic annotation (unreviewed entries).

Sub-pathway: 1-deoxy-D-xylulose 5-phosphate from D-glyceraldehyde 3-phosphate and pyruvate
Step 1 of 1: 1-deoxy-D-xylulose-5-phosphate synthase (EC 2.2.1.7). Genes: dxs (FPZ43_06100, A0A563UGJ4)
  D-glyceraldehyde 3-phosphate + pyruvate + H(+) = 1-deoxy-D-xylulose 5-phosphate + CO2 [RHEA:12605]
